Organism: Hathewaya histolytica. Proteins placed by automatic annotation (unreviewed entries).

Sub-pathway: acetate and pyruvate from L-glutamate
Step 1 of 4: methylaspartate mutase (EC 5.4.99.1). Genes: mutE (NCTC503_02398, A0A4U9RRB3), mutS_4 (NCTC503_02400, A0A4U9RTE0)
  (2S,3S)-3-methyl-L-aspartate = L-glutamate [RHEA:12857]
Step 2 of 4: methylaspartate ammonia-lyase (EC 4.3.1.2). Genes: NCTC503_02397 (A0A4U9RSW2)
  (2S,3S)-3-methyl-L-aspartate = mesaconate + NH4(+) [RHEA:12829]

Pathway: L-glutamate degradation via mesaconate pathway (amino-acid degradation) in Hathewaya histolytica.
